Organism: Tsukamurella asaccharolytica. Proteins placed by automatic annotation (unreviewed entries).

Sub-pathway: D-glyceraldehyde 3-phosphate and beta-D-fructose 6-phosphate from D-ribose 5-phosphate and D-xylulose 5-phosphate (non-oxidative stage)
Step 2 of 3: transaldolase (EC 2.2.1.2). Genes: tal (FK529_16410, A0A5C5R5D2)
  D-sedoheptulose 7-phosphate + D-glyceraldehyde 3-phosphate = D-erythrose 4-phosphate + beta-D-fructose 6-phosphate [RHEA:17053]

Sub-pathway: D-ribulose 5-phosphate from D-glucose 6-phosphate (oxidative stage)
Step 1 of 3: glucose-6-phosphate dehydrogenase (NADP(+)) (EC 1.1.1.49); glucose-6-phosphate dehydrogenase [NAD(P)(+)] (EC 1.1.1.363). Genes: zwf (FK529_18310, A0A5C5R4A8), zwf (FK529_16405, A0A5C5R5G8)
  D-glucose 6-phosphate + NADP(+) = 6-phospho-D-glucono-1,5-lactone + NADPH + H(+) [RHEA:15841]
Step 2 of 3: 6-phosphogluconolactonase (EC 3.1.1.31). Genes: pgl (FK529_16395, A0A5C5R510)
  6-phospho-D-glucono-1,5-lactone + H2O = 6-phospho-D-gluconate + H(+) [RHEA:12556]
Step 3 of 3: phosphogluconate dehydrogenase (NADP(+)-dependent, decarboxylating) (EC 1.1.1.44). Genes: gndA (FK529_13925, A0A5C5R6J4)
  6-phospho-D-gluconate + NADP(+) = D-ribulose 5-phosphate + CO2 + NADPH [RHEA:10116]

Pathway: pentose phosphate pathway (carbohydrate degradation) in Tsukamurella asaccharolytica.
